A KEGG organism pathway
Organism: Halothiobacillus diazotrophicus (Prokaryotes > Bacteria > other Gammaproteobacteria > Halothiobacillus)
Genes are placed on KEGG's reference pathway by orthology. The organism may not use every step.

## Reactions
Trinitrotoluene => 4-Hydroxylamino-2,6-dinitrotoluene. Trinitrotoluene + 2 NADPH + 2 H+ <=> 4-Hydroxylamino-2,6-dinitrotoluene + 2 NADP+ + H2O (R08014, EC 1.-.-.-). Catalysed by N-ethylmaleimide reductase: A9404_03370.
Trinitrotoluene => 4-Hydroxylamino-2,6-dinitrotoluene. Trinitrotoluene + 2 NADH + 2 H+ <=> 4-Hydroxylamino-2,6-dinitrotoluene + 2 NAD+ + H2O (R08017, EC 1.-.-.-). Catalysed by N-ethylmaleimide reductase: A9404_03370.
Trinitrotoluene => 2-Hydroxylamino-4,6-dinitrotoluene. Trinitrotoluene + 2 NADH + 2 H+ <=> 2-Hydroxylamino-4,6-dinitrotoluene + 2 NAD+ + H2O (R08042, EC 1.-.-.-). Catalysed by N-ethylmaleimide reductase: A9404_03370.

Name of this pathway: Nitrotoluene degradation - Halothiobacillus diazotrophicus
KEGG pathway haz00633
Class: Metabolism > Xenobiotics biodegradation and metabolism
